Protein modification > glycosylation > N-linked glycosylation > dolichol-phosphate-glucose synthase (ALG5)
Gossypium hirsutum, MapMan bin assignment (PLAZA 5.0)

Identifier: 18.1.1.3
Parent bin: Protein modification > glycosylation > N-linked glycosylation

Genes assigned to this bin (5):
Gohir.D05G301300, Gohir.A05G301600, Gohir.A10G218700, Gohir.A09G052700, Gohir.D10G228300
